AGORA2 Ruminococcus bicirculans 80 3: Pyrimidine catabolism
Organism: Ruminococcus bicirculans 80 3
5 reactions and 4 genes.

reaction | equation | compartment | EC | gene rule | PMID
DCMPDAi: dCMP deaminase irreversible | dCMP + H2O + H+ => dUMP + Ammonium | cytosol | - | 1160721.6.peg.1654 | -
DUTPDP: DUTP Diphosphatase | dUTP + H2O => dUMP + H+ + Diphosphate | cytosol | 3.6.1.-, 3.6.1.23, 3.6.1.9 | 1160721.6.peg.107 | -
NTD5: 5-Nucleotidase (dTMP) | dTMP + H2O => phosphate + Thymidine | cytosol | 3.1.3.35, 3.1.3.5, 3.1.3.89 | - | -
PYNP2r: Pyrimidine-Nucleoside Phosphorylase (Uracil) | phosphate + Uridine <=> alpha-D-Ribose 1-phosphate + uracil | cytosol | 2.4.2.2, 2.4.2.3 | 1160721.6.peg.1137 | -
UP4GH: P1,P4-Bis(5-nucleosyl)-tetraphosphate nucleotidohydrolase | H2O + P1,P4-Bis(5-uridyl) tetraphosphate; UppppU <=> 2 H+ + UMP + UTP | cytosol | 3.6.1.17 | 1160721.6.peg.2142 | -